Path2Models BMID000000140718: Tyrosine metabolism
Organism: Acidovorax citrulli (strain AAC00-1)
22 reactions and 42 genes.
The model assigns no subsystems; reactions are grouped by the KEGG pathway of their KEGG reaction, so a group may be only a fragment of its pathway. Arrows are two-way because the pipeline did not curate directions.

reaction | equation | compartment | EC | gene rule | PMID
Succinate-semialdehyde:NADP+ oxidoreductase | 2 H(+) + succinate(2-) + NADPH <=> 4-oxobutanoate + H2O + NADP(+) | intracellular | 1.2.1.16, 1.2.1.79 | Aave_1365 or Aave_2081 or Aave_2192 or MetaCyc_GI5W_2109_MONOMER or MetaCyc_GI5W_2220_MONOMER | -
Succinate-semialdehyde:NAD+ oxidoreductase | 2 H(+) + NADH(2-) + succinate(2-) <=> 4-oxobutanoate + H2O + NAD(+) | intracellular | 1.2.1.16, 1.2.1.24 | Aave_1365 or Aave_2081 or Aave_2192 | -
3,4-dihydroxyphenylethyleneglycol:NAD+ oxidoreductase | 3,4-dihydroxyphenylethyleneglycol + NAD(+) <=> H(+) + NADH(2-) + 3,4-dihydroxymandelaldehyde | intracellular | 1.1.1.1 | Aave_2195 or Aave_3231 or MetaCyc_GI5W_1264_MONOMER or MetaCyc_GI5W_1418_MONOMER or MetaCyc_GI5W_2223_MONOMER or MetaCyc_GI5W_2904_MONOMER or MetaCyc_GI5W_3268_MONOMER or MetaCyc_GI5W_3508_MONOMER or MetaCyc_GI5W_4064_MONOMER or MetaCyc_GI5W_4506_MONOMER | -
3,4-Dihydroxymandelaldehyde:NAD+ oxidoreductase | H(+) + H(+) + NADH(2-) + 3,4-dihydroxymandelate <=> 3,4-dihydroxymandelaldehyde + H2O + NAD(+) | intracellular | 1.2.1.3, 1.2.1.5 | MetaCyc_GI5W_2697_MONOMER or MetaCyc_GI5W_3267_MONOMER | -
3,4-Dihydroxyphenylacetaldehyde:NAD+ oxidoreductase | 2 H(+) + NADH(2-) + (3,4-dihydroxyphenyl)acetate <=> 3,4-dihydroxyphenylacetaldehyde + H2O + NAD(+) | intracellular | 1.2.1.29, 1.2.1.3, 1.2.1.5 | MetaCyc_GI5W_2697_MONOMER or MetaCyc_GI5W_3267_MONOMER | -
4-Hydroxyphenylethanol:NAD+ oxidoreductase | H(+) + NADH(2-) + (4-hydroxyphenyl)acetaldehyde <=> 2-(4-hydroxyphenyl)ethanol + NAD(+) | intracellular | 1.1.1.1, 1.1.1.90 | MetaCyc_GI5W_1264_MONOMER or MetaCyc_GI5W_1418_MONOMER or MetaCyc_GI5W_2223_MONOMER or MetaCyc_GI5W_2904_MONOMER or MetaCyc_GI5W_3268_MONOMER or MetaCyc_GI5W_3508_MONOMER or MetaCyc_GI5W_4064_MONOMER or MetaCyc_GI5W_4506_MONOMER | -
3-Methoxy-4-hydroxyphenylglycolaldehyde:NAD+ oxidoreductase | 2 H(+) + NADH(2-) + vanillylmandelate <=> 3-methoxy-4-hydroxyphenylglycolaldehyde + H2O + NAD(+) | intracellular | 1.2.1.3, 1.2.1.5 | MetaCyc_GI5W_2697_MONOMER or MetaCyc_GI5W_3267_MONOMER | -
4-hydroxy-2-oxo-heptandioate succinate semialdehyde-lyase (pyruvate-forming) | 4-oxobutanoate + pyruvate <=> 4-hydroxy-2-ketopimelate | intracellular | 4.1.2.-, 4.1.2.n4 | Aave_2080 or Aave_4270 | -
R04895 | 2-oxohept-3-enedioate + H2O <=> 4-hydroxy-2-ketopimelate | intracellular | 4.2.1.- | Aave_4269 | -
R04131 | H2O + 2-Oxohept-3-enedioate <=> 4-hydroxy-2-ketopimelate | intracellular | 4.2.1.- | Aave_4269 | -
3-Maleylpyruvate cis-trans-isomerase | 3-maleylpyruvate <=> 3-fumarylpyruvate | intracellular | 5.2.1.2, 5.2.1.4 | Aave_0148 | -
3-fumarylpyruvate fumarylhydrolase | H2O + 3-fumarylpyruvate <=> H(+) + pyruvate + fumarate(2-) | intracellular | 3.7.1.-, 3.7.1.20, 3.7.1.5 | Aave_0147 or Aave_2473 | -
4-fumarylacetoacetate fumarylhydrolase | H2O + 4-fumarylacetoacetate(2-) <=> H(+) + acetoacetate + fumarate(2-) | intracellular | 3.7.1.2 | Aave_0256 or Aave_0742 or MetaCyc_GI5W_147_MONOMER or MetaCyc_GI5W_744_MONOMER or MetaCyc_GI5W_2504_MONOMER or MetaCyc_GI5W_256_MONOMER | -
L-tyrosine:pyruvate aminotransferase | pyruvate + L-tyrosine zwitterion <=> 3-(4-hydroxyphenyl)pyruvate + L-alanine zwitterion | intracellular | 2.6.1.58 | Aave_1031 or Aave_1546 or Aave_2440 or Aave_3888 | -
4-Hydroxyphenylpyruvate:oxygen oxidoreductase (hydroxylating,decarboxylating) | CO(2) + homogentisate <=> 3-(4-hydroxyphenyl)pyruvate + dioxygen | intracellular | 1.13.11.27 | Aave_4191 or MetaCyc_GI5W_4238_MONOMER | -
L-tyrosine:2-oxoglutarate aminotransferase | 2-oxoglutarate + L-tyrosine zwitterion <=> 3-(4-hydroxyphenyl)pyruvate + L-glutamate | intracellular | 2.6.1.1, 2.6.1.5, 2.6.1.57, 2.6.1.9 | Aave_3888 or Aave_1031 or Aave_1546 or Aave_2440 | -
L-Tyrosine:oxygen oxidoreductase (deaminating) | H(+) + H2O + dioxygen + L-tyrosine zwitterion <=> H(+) + NH4(+) + 3-(4-hydroxyphenyl)pyruvate + hydrogen peroxide | intracellular | 1.4.3.2 | Aave_1031 or Aave_1546 or Aave_2440 or Aave_3888 | -
Gentisate:oxygen 1,2-oxidoreductase (decyclizing) | H(+) + 3-maleylpyruvate <=> dioxygen + 2,5-dihydroxybenzoate | intracellular | 1.13.11.4 | Aave_0146 or MetaCyc_GI5W_146_MONOMER | -
Homogentisate:oxygen 1,2-oxidoreductase (decyclizing) | H(+) + 4-maleylacetoacetate <=> homogentisate + dioxygen | intracellular | 1.13.11.5 | - | -
4-Maleylacetoacetate cis-trans-isomerase | 4-maleylacetoacetate <=> 4-fumarylacetoacetate(2-) | intracellular | 5.2.1.2 | Aave_2474 or MetaCyc_GI5W_148_MONOMER or MetaCyc_GI5W_2505_MONOMER | -
5-Carboxymethyl-2-hydroxymuconate delta2,delta4-2-oxo,delta3-isomerase | (3E)-5-oxopent-3-ene-1,2,5-tricarboxylate <=> 5-Carboxy-2-oxohept-3-enedioate | intracellular | 5.3.3.10 | Aave_3846 | -
R03943 | H(+) + S-adenosyl-L-homocysteine + Hordenine <=> S-adenosyl-L-methionine + N-methyltyraminium | intracellular | 2.1.1.- | Aave_3870 | -

Genes: Aave_4191, MetaCyc_GI5W_4238_MONOMER, Aave_1365, Aave_2081, Aave_2192, MetaCyc_GI5W_2109_MONOMER, MetaCyc_GI5W_2220_MONOMER, Aave_2195, Aave_3231, MetaCyc_GI5W_1264_MONOMER, MetaCyc_GI5W_1418_MONOMER, MetaCyc_GI5W_2223_MONOMER, MetaCyc_GI5W_2904_MONOMER, MetaCyc_GI5W_3268_MONOMER, MetaCyc_GI5W_3508_MONOMER, MetaCyc_GI5W_4064_MONOMER, MetaCyc_GI5W_4506_MONOMER, Aave_0148, Aave_0146, MetaCyc_GI5W_146_MONOMER, Aave_2474, MetaCyc_GI5W_148_MONOMER, MetaCyc_GI5W_2505_MONOMER, Aave_3888, Aave_1031, Aave_1546, Aave_2440, Aave_3846, Aave_4269, Aave_2080, Aave_4270, Aave_3870, Aave_0256, Aave_0742, MetaCyc_GI5W_147_MONOMER, MetaCyc_GI5W_744_MONOMER, MetaCyc_GI5W_2504_MONOMER, MetaCyc_GI5W_256_MONOMER, Aave_0147, Aave_2473, MetaCyc_GI5W_2697_MONOMER, MetaCyc_GI5W_3267_MONOMER